Organism: Eucalyptus grandis
Source: MapMan bin assignment (PLAZA 5.0)

Genes assigned to this bin (7):
- Eucgr.H01221
- LOC104434000 (fatty acyl-CoA reductase 3)
- Eucgr.H01619
- LOC108954358 (probable fatty acyl-CoA reductase 4)
- Eucgr.H01618
- LOC104456841 (probable fatty acyl-CoA reductase 4)
- LOC104421292 (fatty acyl-CoA reductase 3)

MapMan bin: Cell wall organisation > cutin and suberin > cuticular lipid formation > acyl-reduction pathway > fatty acyl CoA reductase
Identifier: 21.9.1.6.1
Parent bin: Cell wall organisation > cutin and suberin > cuticular lipid formation > acyl-reduction pathway
